Chloroalkane and chloroalkene degradation - Thiorhodovibrio litoralis
KEGG pathway tlr00625
Organism: Thiorhodovibrio litoralis (Prokaryotes > Bacteria > other Gammaproteobacteria > Thiorhodovibrio)
Projected from a reference pathway through KEGG orthologs, so not all of it need apply to this organism.
Class: Metabolism > Xenobiotics biodegradation and metabolism

## Reactions
trans-3-Chloro-2-propene-1-ol => trans-3-Chloroallyl aldehyde. trans-3-Chloro-2-propene-1-ol + NAD+ <=> trans-3-Chloroallyl aldehyde + NADH + H+ (R05233, EC 1.1.1.1). Catalysed by alcohol dehydrogenase: yueD (Thiosp_01979).
cis-3-Chloro-2-propene-1-ol => cis-3-Chloroallyl aldehyde. cis-3-Chloro-2-propene-1-ol + NAD+ <=> cis-3-Chloroallyl aldehyde + NADH + H+ (R05234, EC 1.1.1.1). Catalysed by alcohol dehydrogenase: yueD.
Acetylene => Ethylene. Acetylene + Reduced ferredoxin + 2 H+ + ATP + H2O <=> Ethylene + Oxidized ferredoxin + ADP + Orthophosphate (R05496, EC 1.18.6.1). Catalysed by nitrogenase molybdenum-iron protein alpha chain: nifD_1 (Thiosp_00781); nitrogenase iron protein NifH: nifH1_1 (Thiosp_00780); nitrogenase molybdenum-iron protein beta chain: nifK_1 (Thiosp_00782).
